Protoheme biosynthesis in Trebonia kvetii

Class: Porphyrin-containing compound metabolism. Proteins placed by automatic annotation (unreviewed entries).

Member: coproporphyrinogen III oxidase (coproporphyrin-forming) (EC 1.3.3.15). Genes: hemG (EAS64_23745, A0A6P2C1S2)
  coproporphyrinogen III + 3 O2 = coproporphyrin III + 3 H2O2 [RHEA:43436]
Member: coproporphyrin ferrochelatase (EC 4.99.1.9). Genes: cpfC (EAS64_23335, A0A6P2BW67)
  Fe-coproporphyrin III + 2 H(+) = coproporphyrin III + Fe(2+) [RHEA:49572]
